Organism: Weissella ceti. Proteins placed by automatic annotation (unreviewed entries).

Sub-pathway: CO(2) and NH(3) from carbamoyl phosphate
Step 1 of 1: carbamate kinase (EC 2.7.2.2). Genes: WS74_1237 (A0A075U0R7)
  hydrogencarbonate + NH4(+) + ATP = carbamoyl phosphate + ADP + H2O + H(+) [RHEA:10152]

Pathway: carbamoyl phosphate degradation (metabolic intermediate metabolism) in Weissella ceti.
